Target: Dido1
Organism: Rattus norvegicus (translated from human by orthology)
Identifier: A0A8I5ZXE0

Regulation collected from pathway and interaction resources:
- A0A0G2JSI8 regulates transcription of Dido1 [HTRIdb; PMID 20610535]
- Foxp3 regulates transcription of Dido1 [HTRIdb; PMID 20554955]
- Binding partners, no direction known: Dvl3 [HPRD, SPIKE; PMID 16189514]; F8WG62 [HPRD, SPIKE; PMID 16189514, 16713569]; LOC100359916 [HPRD, SPIKE; PMID 16189514, 16713569]; Srsf1 [HPRD, SPIKE; PMID 16189514]; Wwp1 [HPRD, SPIKE; PMID 16189514, 16713569]; Wwp2 [HPRD, SPIKE; PMID 16189514, 16713569]